gene11436-v1.0-hybrid targets
Fragaria vesca, PlantRegMap

Method: promoter scan with the factor's binding motif, no further support

Genes with the motif in their promoter (214):
gene12449-v1.0-hybrid gene23630-v1.0-hybrid gene22491-v1.0-hybrid gene20729-v1.0-hybrid gene19634-v1.0-hybrid gene19601-v1.0-hybrid gene23453-v1.0-hybrid gene16611-v1.0-hybrid gene17427-v1.0-hybrid gene15233-v1.0-hybrid gene31803-v1.0-hybrid gene16365-v1.0-hybrid gene03495-v1.0-hybrid gene27823-v1.0-hybrid gene26033-v1.0-hybrid gene22228-v1.0-hybrid gene22302-v1.0-hybrid gene05323-v1.0-hybrid gene03362-v1.0-hybrid gene13620-v1.0-hybrid gene13026-v1.0-hybrid gene13619-v1.0-hybrid gene15490-v1.0-hybrid gene34993-v1.0-hybrid gene32665-v1.0-hybrid
gene11569-v1.0-hybrid gene29559-v1.0-hybrid gene20339-v1.0-hybrid gene34024-v1.0-hybrid gene08044-v1.0-hybrid gene05455-v1.0-hybrid gene30253-v1.0-hybrid gene28693-v1.0-hybrid gene03967-v1.0-hybrid gene09230-v1.0-hybrid gene12262-v1.0-hybrid gene12125-v1.0-hybrid gene34360-v1.0-hybrid gene04215-v1.0-hybrid gene15180-v1.0-hybrid gene09724-v1.0-hybrid gene34757-v1.0-hybrid gene11089-v1.0-hybrid gene23367-v1.0-hybrid gene12673-v1.0-hybrid gene23497-v1.0-hybrid gene23931-v1.0-hybrid gene16215-v1.0-hybrid gene22103-v1.0-hybrid gene22981-v1.0-hybrid
gene27258-v1.0-hybrid gene32373-v1.0-hybrid gene03765-v1.0-hybrid gene20370-v1.0-hybrid gene27999-v1.0-hybrid gene12376-v1.0-hybrid gene32484-v1.0-hybrid gene29047-v1.0-hybrid gene06630-v1.0-hybrid gene23888-v1.0-hybrid gene17487-v1.0-hybrid gene02363-v1.0-hybrid gene10719-v1.0-hybrid gene34010-v1.0-hybrid gene25039-v1.0-hybrid gene26151-v1.0-hybrid gene09023-v1.0-hybrid gene20472-v1.0-hybrid gene20803-v1.0-hybrid gene18320-v1.0-hybrid gene17114-v1.0-hybrid gene29227-v1.0-hybrid gene00625-v1.0-hybrid gene15227-v1.0-hybrid gene08576-v1.0-hybrid
gene21912-v1.0-hybrid gene20404-v1.0-hybrid gene05004-v1.0-hybrid gene32674-v1.0-hybrid gene06040-v1.0-hybrid gene32637-v1.0-hybrid gene10683-v1.0-hybrid gene30415-v1.0-hybrid gene01934-v1.0-hybrid gene12360-v1.0-hybrid gene17512-v1.0-hybrid gene07926-v1.0-hybrid gene18462-v1.0-hybrid gene09122-v1.0-hybrid gene14253-v1.0-hybrid gene26492-v1.0-hybrid gene20606-v1.0-hybrid gene24946-v1.0-hybrid gene00782-v1.0-hybrid gene27164-v1.0-hybrid gene30313-v1.0-hybrid gene25227-v1.0-hybrid gene08834-v1.0-hybrid gene25484-v1.0-hybrid gene10305-v1.0-hybrid
gene04972-v1.0-hybrid gene28019-v1.0-hybrid gene21845-v1.0-hybrid gene11446-v1.0-hybrid gene20366-v1.0-hybrid gene03494-v1.0-hybrid gene05184-v1.0-hybrid gene19878-v1.0-hybrid gene24866-v1.0-hybrid gene27432-v1.0-hybrid gene24726-v1.0-hybrid gene19585-v1.0-hybrid gene00300-v1.0-hybrid gene11042-v1.0-hybrid gene10901-v1.0-hybrid gene12921-v1.0-hybrid gene22490-v1.0-hybrid gene16813-v1.0-hybrid gene24900-v1.0-hybrid gene03747-v1.0-hybrid gene31794-v1.0-hybrid gene11282-v1.0-hybrid gene17991-v1.0-hybrid gene16084-v1.0-hybrid gene05383-v1.0-hybrid
gene27824-v1.0-hybrid gene11702-v1.0-hybrid gene12400-v1.0-hybrid gene01655-v1.0-hybrid gene00696-v1.0-hybrid gene22229-v1.0-hybrid gene34008-v1.0-hybrid gene18893-v1.0-hybrid gene10501-v1.0-hybrid gene19584-v1.0-hybrid gene05015-v1.0-hybrid gene17432-v1.0-hybrid gene02645-v1.0-hybrid gene15449-v1.0-hybrid gene28692-v1.0-hybrid gene10508-v1.0-hybrid gene01676-v1.0-hybrid gene05611-v1.0-hybrid gene00783-v1.0-hybrid gene19882-v1.0-hybrid gene09262-v1.0-hybrid gene26116-v1.0-hybrid gene23956-v1.0-hybrid gene34253-v1.0-hybrid gene08395-v1.0-hybrid
gene22034-v1.0-hybrid gene22790-v1.0-hybrid gene28703-v1.0-hybrid gene32192-v1.0-hybrid gene00964-v1.0-hybrid gene28419-v1.0-hybrid gene24206-v1.0-hybrid gene12326-v1.0-hybrid gene20754-v1.0-hybrid gene01654-v1.0-hybrid gene11610-v1.0-hybrid gene14691-v1.0-hybrid gene15750-v1.0-hybrid gene16406-v1.0-hybrid gene30295-v1.0-hybrid gene24227-v1.0-hybrid gene19721-v1.0-hybrid gene02118-v1.0-hybrid gene18073-v1.0-hybrid gene22167-v1.0-hybrid gene28870-v1.0-hybrid gene35127-v1.0-hybrid gene20216-v1.0-hybrid gene17388-v1.0-hybrid gene12359-v1.0-hybrid
gene25231-v1.0-hybrid gene23404-v1.0-hybrid gene15804-v1.0-hybrid gene23898-v1.0-hybrid gene23239-v1.0-hybrid gene22797-v1.0-hybrid gene26504-v1.0-hybrid gene06288-v1.0-hybrid gene26734-v1.0-hybrid gene05032-v1.0-hybrid gene27274-v1.0-hybrid gene04956-v1.0-hybrid gene14355-v1.0-hybrid gene21077-v1.0-hybrid gene24070-v1.0-hybrid gene32256-v1.0-hybrid gene29613-v1.0-hybrid gene20139-v1.0-hybrid gene29740-v1.0-hybrid gene31804-v1.0-hybrid gene05218-v1.0-hybrid gene13793-v1.0-hybrid gene05234-v1.0-hybrid gene07072-v1.0-hybrid gene18463-v1.0-hybrid
gene11115-v1.0-hybrid gene01933-v1.0-hybrid gene30100-v1.0-hybrid gene10631-v1.0-hybrid gene32636-v1.0-hybrid gene16163-v1.0-hybrid gene13358-v1.0-hybrid gene09022-v1.0-hybrid gene08449-v1.0-hybrid gene04533-v1.0-hybrid gene14650-v1.0-hybrid gene15559-v1.0-hybrid gene23758-v1.0-hybrid gene15399-v1.0-hybrid
